Pathway: Caprolactam degradation - Streptomyces goshikiensis
KEGG pathway sgk00930
Organism: Streptomyces goshikiensis (Prokaryotes > Bacteria > Actinomycetota > Streptomyces)
The steps and any description are KEGG's general ones. This genome's genes are matched to them by orthology.
Class: Metabolism > Xenobiotics biodegradation and metabolism

Reactions
epsilon-Caprolactone => 6-Hydroxyhexanoic acid. epsilon-Caprolactone + H2O <=> 6-Hydroxyhexanoic acid (R03751, EC 3.1.1.17). Catalysed by gluconolactonase: PET44_02075.
Adipate semialdehyde => Adipate. Adipate semialdehyde + NADP+ + H2O <=> Adipate + NADPH + H+ (R05099, EC 1.2.1.4). Catalysed by NADP-dependent aldehyde dehydrogenase: PET44_08340.
5-Carboxy-2-pentenoyl-CoA => (3S)-3-Hydroxyadipyl-CoA. 5-Carboxy-2-pentenoyl-CoA + H2O <=> (3S)-3-Hydroxyadipyl-CoA (R06942, EC 4.2.1.17). Catalysed by enoyl-CoA hydratase: PET44_22760, PET44_27785; 3-hydroxyacyl-CoA dehydrogenase / enoyl-CoA hydratase / 3-hydroxybutyryl-CoA epimerase: PET44_26535.
(3S)-3-Hydroxyadipyl-CoA => 3-Oxoadipyl-CoA. (3S)-3-Hydroxyadipyl-CoA + NAD+ <=> 3-Oxoadipyl-CoA + NADH + H+ (R06941, EC 1.1.1.35). Catalysed by 3-hydroxyacyl-CoA dehydrogenase / enoyl-CoA hydratase / 3-hydroxybutyryl-CoA epimerase: PET44_26535.
